A KEGG organism pathway
Organism: Kingella potus (Prokaryotes > Bacteria > Betaproteobacteria > Kingella)
Genes are placed on KEGG's reference pathway by orthology. The organism may not use every step.

Reactions
- alpha-D-Glucose 6-phosphate <=> D-Fructose 6-phosphate (R13199, EC 5.3.1.9). Catalysed by glucose-6-phosphate isomerase: pgi (LVJ84_01145).
- D-Fructose 1,6-bisphosphate <=> Glycerone phosphate + D-Glyceraldehyde 3-phosphate (R01068, EC 4.1.2.13). Catalysed by fructose-bisphosphate aldolase, class II: fba (LVJ84_12565).
- 3-Phospho-D-glyceroyl phosphate <=> 3-Phospho-D-glycerate. ATP + 3-Phospho-D-glycerate <=> ADP + 3-Phospho-D-glyceroyl phosphate (R01512, EC 2.7.2.3). Catalysed by phosphoglycerate kinase: LVJ84_08965.
- 3-Phospho-D-glycerate <=> 2-Phospho-D-glycerate. 2-Phospho-D-glycerate <=> 3-Phospho-D-glycerate (R01518, EC 5.4.2.11). Catalysed by 2,3-bisphosphoglycerate-dependent phosphoglycerate mutase: LVJ84_09930.
- D-Fructose 1,6-bisphosphate => D-Fructose 6-phosphate. D-Fructose 1,6-bisphosphate + H2O <=> D-Fructose 6-phosphate + Orthophosphate (R00762, EC 3.1.3.11). Catalysed by fructose-1,6-bisphosphatase I: LVJ84_04135.
- Enzyme N6-(dihydrolipoyl)lysine <=> Enzyme N6-(lipoyl)lysine. Enzyme N6-(dihydrolipoyl)lysine + NAD+ <=> Enzyme N6-(lipoyl)lysine + NADH + H+ (R07618, EC 1.8.1.4). Catalysed by dihydrolipoyl dehydrogenase: lpdA (LVJ84_05900), LVJ84_12170.
- alpha-D-Glucose 6-phosphate <=> beta-D-Glucose 6-phosphate (R02739, EC 5.3.1.9). Catalysed by glucose-6-phosphate isomerase: pgi.
- alpha-D-Glucose 6-phosphate <=> beta-D-Fructose 6-phosphate (R02740, EC 5.3.1.9). Catalysed by glucose-6-phosphate isomerase: pgi.

The pathway described above: Glycolysis / Gluconeogenesis - Kingella potus
KEGG pathway kpot00010
Class: Metabolism > Carbohydrate metabolism
